Organism: Corynebacterium flavescens. Proteins placed by automatic annotation (unreviewed entries).

Sub-pathway: (S)-tetrahydrodipicolinate from L-aspartate
Step 1 of 4: aspartate kinase (EC 2.7.2.4). Genes: CFLV_01295 (A0A1L7CJL4)
  L-aspartate + ATP = 4-phospho-L-aspartate + ADP [RHEA:23776]
Step 2 of 4: aspartate-semialdehyde dehydrogenase (EC 1.2.1.11). Genes: asd (CFLV_01300, A0A1L7CJC2)
  L-aspartate 4-semialdehyde + phosphate + NADP(+) = 4-phospho-L-aspartate + NADPH + H(+) [RHEA:24284]
Step 3 of 4: 4-hydroxy-tetrahydrodipicolinate synthase (EC 4.3.3.7). Genes: dapA (CFLV_07490, A0A1L7CMH1)
  L-aspartate 4-semialdehyde + pyruvate = (2S,4S)-4-hydroxy-2,3,4,5-tetrahydrodipicolinate + H2O + H(+) [RHEA:34171]
Step 4 of 4: 4-hydroxy-tetrahydrodipicolinate reductase (EC 1.17.1.8). Genes: dapB (CFLV_07500, A0A1L7CML1)
  (S)-2,3,4,5-tetrahydrodipicolinate + NAD(+) + H2O = (2S,4S)-4-hydroxy-2,3,4,5-tetrahydrodipicolinate + NADH + H(+) [RHEA:35323]
  (S)-2,3,4,5-tetrahydrodipicolinate + NADP(+) + H2O = (2S,4S)-4-hydroxy-2,3,4,5-tetrahydrodipicolinate + NADPH + H(+) [RHEA:35331]

Sub-pathway: LL-2,6-diaminopimelate from (S)-tetrahydrodipicolinate (succinylase route)
Step 1 of 3: 2,3,4,5-tetrahydropyridine-2,6-dicarboxylate N-succinyltransferase (EC 2.3.1.117). Genes: dapD (CFLV_04805, A0A1L7CL33)
  (S)-2,3,4,5-tetrahydrodipicolinate + succinyl-CoA + H2O = (S)-2-succinylamino-6-oxoheptanedioate + CoA [RHEA:17325]

Sub-pathway: DL-2,6-diaminopimelate from LL-2,6-diaminopimelate
Step 1 of 1: diaminopimelate epimerase (EC 5.1.1.7). Genes: dapF (CFLV_07360, A0A1L7CMD8)
  (2S,6S)-2,6-diaminopimelate = meso-2,6-diaminopimelate [RHEA:15393]

Sub-pathway: L-lysine from DL-2,6-diaminopimelate
Step 1 of 1: diaminopimelate decarboxylase (EC 4.1.1.20). Genes: lysA (CFLV_05070, A0A1L7CL91)
  meso-2,6-diaminopimelate + H(+) = L-lysine + CO2 [RHEA:15101]

Pathway: L-lysine biosynthesis via DAP pathway (amino-acid biosynthesis) in Corynebacterium flavescens.
